Purine metabolism in Enterobacter sp. 638
Subsystem of KBase model GCF_000016325.1, a genome-scale metabolic model of Enterobacter sp. 638. It holds 66 reactions and 54 genes.
The model file names no subsystems; reactions are grouped by the subsystem or pathway that their identifiers have in BiGG, VMH, KEGG or MetaCyc, so a group may be only a fragment of its pathway.

1. ATP:AMP phosphotransferase, EC 2.7.4.3
   ATP + AMP + H+ ⇌ 2 ADP  (cytosol)
   Genes: ENT638_RS04945

2. AMP phosphoribohydrolase, EC 3.2.2.4
   H2O + AMP ⇌ ribose-5-phosphate + Adenine  (cytosol)
   Genes: ENT638_RS13265

3. Adenosine ribohydrolase, EC 3.2.2.1, 3.2.2.7, 3.2.2.8
   H2O + Adenosine ⇌ D-Ribose + Adenine  (cytosol)
   Genes: ENT638_RS06160

4. Xanthosine ribohydrolase, EC 3.2.2.1, 3.2.2.8
   H2O + Xanthosine ⇌ D-Ribose + XAN  (cytosol)
   Genes: ENT638_RS06160

5. Inosine ribohydrolase, EC 3.2.2.1, 3.2.2.2, 3.2.2.8
   H2O + Inosine ⇌ D-Ribose + HYXN  (cytosol)
   Genes: ENT638_RS06160

6. Guanosine ribohydrolase, EC 3.2.2.1, 3.2.2.8
   H2O + Guanosine ⇌ D-Ribose + Guanine  (cytosol)
   Genes: ENT638_RS06160

7. guanosine:phosphate alpha-D-ribosyltransferase, EC 2.4.2.1, 2.4.2.15
   Phosphate + Guanosine ⇌ Guanine + Ribose 1-phosphate  (cytosol)
   Genes: (ENT638_RS08640 and ENT638_RS02850) or ENT638_RS15170

8. GMP:diphosphate 5-phospho-alpha-D-ribosyltransferase, EC 2.4.2.22, 2.4.2.7, 2.4.2.8
   PRPP + Guanine → PPi + H+ + GMP  (cytosol)
   Genes: ENT638_RS03490 or ENT638_RS03970

9. inosine-5'-phosphate:NADP+ oxidoreductase (aminating), EC 1.6.6.8, 1.7.1.7
   NADPH + 2 H+ + GMP → NADP + NH3 + IMP  (cytosol)
   Genes: ENT638_RS03370

10. IMP:L-aspartate ligase (GDP-forming), EC 6.3.4.4
   GTP + L-Aspartate + IMP → Phosphate + GDP + 2 H+ + Adenylosuccinate  (cytosol)
   Genes: ENT638_RS01915

11. N6-(1,2-dicarboxyethyl)AMP AMP-lyase (fumarate-forming), EC 4.3.2.2
   Adenylosuccinate ⇌ AMP + Fumarate  (cytosol)
   Genes: ENT638_RS08540

12. 1-(5'-Phosphoribosyl)-5-amino-4-(N-succinocarboxamide)-imidazole AMP-lyase, EC 4.3.2.2
   SAICAR ⇌ H+ + Fumarate + AICAR  (cytosol)
   Genes: ENT638_RS08540

13. 10-Formyltetrahydrofolate:5'-phosphoribosyl-5-amino-4-imidazolecarboxamide formyltransferase, EC 2.1.2.3
   10-Formyltetrahydrofolate + AICAR ⇌ Tetrahydrofolate + FAICAR  (cytosol)
   Genes: ENT638_RS01160

14. 10-Formyltetrahydrofolate:5'-phosphoribosylglycinamide formyltransferase, EC 2.1.2.2
   10-Formyltetrahydrofolate + GAR ⇌ H+ + Tetrahydrofolate + N-Formyl-GAR  (cytosol)
   Genes: ENT638_RS15445

15. 5'-Phosphoribosylformylglycinamide:L-glutamine amido-ligase (ADP-forming), EC 6.3.5.3
   H2O + ATP + L-Glutamine + N-Formyl-GAR → ADP + Phosphate + L-Glutamate + H+ + 5'-Phosphoribosylformylglycinamidine  (cytosol)
   Genes: ENT638_RS15705

16. 2-(Formamido)-N1-(5-phosphoribosyl)acetamidine cyclo-ligase (ADP-forming), EC 6.3.3.1
   ATP + 5'-Phosphoribosylformylglycinamidine ⇌ ADP + Phosphate + H+ + AIR  (cytosol)
   Genes: ENT638_RS15440

17. IMP 1,2-hydrolase (decyclizing), EC 2.1.2.3, 3.5.4.10
   H2O + IMP ⇌ FAICAR  (cytosol)
   Genes: ENT638_RS01160

18. Inosine 5'-monophosphate phosphohydrolase, EC 3.1.3.5, 3.1.3.99
   H2O + IMP → Phosphate + Inosine  (cytosol)
   Genes: ENT638_RS04970

19. inosine:phosphate alpha-D-ribosyltransferase, EC 2.4.2.1, 2.4.2.15
   Phosphate + Inosine ⇌ HYXN + Ribose 1-phosphate  (cytosol)
   Genes: (ENT638_RS08640 and ENT638_RS02850) or ENT638_RS15170

20. IMP:diphosphate phospho-D-ribosyltransferase, EC 2.4.2.8
   PRPP + HYXN → PPi + H+ + IMP  (cytosol)
   Genes: ENT638_RS03490

21. IMP:NAD+ oxidoreductase, EC 1.1.1.205
   H2O + NAD + IMP ⇌ NADH + H+ + XMP  (cytosol)
   Genes: ENT638_RS15490

22. Xanthosine 5'-phosphate phosphohydrolase, EC 3.1.3.5
   H2O + XMP → Phosphate + Xanthosine  (cytosol)
   Genes: ENT638_RS04970

23. Xanthosine:orthophosphate ribosyltransferase, EC 2.4.2.-, 2.4.2.1
   Phosphate + Xanthosine ⇌ XAN + Ribose 1-phosphate  (cytosol)
   Genes: (ENT638_RS08640 and ENT638_RS02850) or ENT638_RS15170

24. XMP:pyrophosphate phosphoribosyltransferase, EC 2.4.2.22, 2.4.2.8
   PRPP + XAN → PPi + H+ + XMP  (cytosol)
   Genes: ENT638_RS03490 or ENT638_RS03970

25. Xanthosine-5'-phosphate:L-glutamine amido-ligase (AMP-forming), EC 6.3.5.2
   H2O + ATP + L-Glutamine + XMP → PPi + AMP + L-Glutamate + 3 H+ + GMP  (cytosol)

26. Guanosine 5'-monophosphate phosphohydrolase, EC 3.1.3.5
   H2O + GMP → Phosphate + Guanosine  (cytosol)
   Genes: ENT638_RS04970

27. ATP:guanosine 5'-phosphotransferase, EC 2.7.1.73
   ATP + Guanosine ⇌ ADP + H+ + GMP  (cytosol)
   Genes: ENT638_RS04955

28. ATP:GMP phosphotransferase, EC 2.7.4.8
   ATP + H+ + GMP ⇌ ADP + GDP  (cytosol)
   Genes: ENT638_RS00495 and ENT638_RS01585

29. Adenosine:phosphate alpha-D-ribosyltransferase, EC 2.4.2.1
   Phosphate + Adenosine ⇌ Adenine + Ribose 1-phosphate  (cytosol)
   Genes: (ENT638_RS08640 and ENT638_RS02850) or ENT638_RS15170

30. AMP:diphosphate phospho-D-ribosyltransferase, EC 2.4.2.7, 2.4.2.8
   PRPP + Adenine → PPi + AMP + H+  (cytosol)
   Genes: ENT638_RS04920

31. Deoxyadenosine:orthophosphate ribosyltransferase, EC 2.4.2.1
   Phosphate + Deoxyadenosine ⇌ Adenine + deoxyribose-1-phosphate  (cytosol)
   Genes: (ENT638_RS08640 and ENT638_RS02850) or ENT638_RS15170

32. Deoxyguanosine:orthophosphate ribosyltransferase, EC 2.4.2.1, 2.4.2.4
   Phosphate + Deoxyguanosine ⇌ Guanine + deoxyribose-1-phosphate  (cytosol)
   Genes: (ENT638_RS08640 and ENT638_RS02850) or ENT638_RS15170

33. Deoxyinosine:orthophosphate ribosyltransferase, EC 2.4.2.1, 2.4.2.4
   Phosphate + Deoxyinosine ⇌ HYXN + deoxyribose-1-phosphate  (cytosol)
   Genes: (ENT638_RS08640 and ENT638_RS02850) or ENT638_RS15170

34. ATP:inosine 5'-phosphotransferase, EC 2.7.1.73
   ATP + Inosine ⇌ ADP + H+ + IMP  (cytosol)
   Genes: ENT638_RS04955

35. 1-(5-Phospho-D-ribosyl)-5-amino-4-imidazolecarboxylate carboxy-lyase, EC 4.1.1.21
   H+ + 5'-Phosphoribosyl-4-carboxy-5-aminoimidazole → CO2 + AIR  (cytosol)
   Genes: (ENT638_RS05065 and ENT638_RS05060) or ENT638_RS05060 or ENT638_RS05065

36. 2'-Deoxyguanosine 5'-monophosphate phosphohydrolase, EC 3.1.3.5
   H2O + dGMP → Phosphate + Deoxyguanosine  (cytosol)
   Genes: ENT638_RS04970

37. 2'-Deoxyguanosine 5'-triphosphate:oxydized-thioredoxin 2'-oxidoreductase, EC 1.17.4.2
   GTP + trdrd → H2O + dGTP + trdox  (cytosol)
   Genes: ENT638_RS02300

38. ATP:dGDP phosphotransferase, EC 2.7.4.6
   ATP + dGDP ⇌ ADP + dGTP  (cytosol)
   Genes: ENT638_RS15555

39. rxn04457
   5-Hydroxy-2-oxo-4-ureido-2,5-dihydro-1H-imidazole-5-carboxylate → CO2 + (R)-Allantoin  (cytosol)

40. 5-phosphoribosylamine:diphosphate phospho-alpha-D-ribosyltransferase (glutamate-amidating), EC 2.4.2.14
   H2O + L-Glutamine + PRPP → PPi + L-Glutamate + H+ + 5-Phosphoribosylamine  (cytosol)
   Genes: ENT638_RS14740

41. 5-Phospho-D-ribosylamine:glycine ligase (ADP-forming), EC 6.3.4.13
   ATP + Glycine + 5-Phosphoribosylamine → ADP + Phosphate + H+ + GAR  (cytosol)
   Genes: ENT638_RS01155

42. ATP:GDP phosphotransferase, EC 2.7.4.6
   ATP + GDP ⇌ ADP + GTP  (cytosol)
   Genes: ENT638_RS15555

43. Adenosine 5'-monophosphate phosphohydrolase, EC 3.1.3.5
   H2O + AMP → Phosphate + Adenosine  (cytosol)
   Genes: ENT638_RS04970

44. Adenosine aminohydrolase, EC 3.5.4.4
   H2O + H+ + Adenosine → NH3 + Inosine  (cytosol)
   Genes: ENT638_RS09460

45. P1,P4-bis(5'-adenosyl)-tetraphosphate nucleotidebisphosphohydrolase, EC 3.6.1.41
   H2O + AppppA → 2 ADP  (cytosol)
   Genes: ENT638_RS03120

46. ATP:(d)GMP phosphotransferase, EC 2.7.4.12, 2.7.4.8
   ATP + H+ + dGMP ⇌ ADP + dGDP  (cytosol)
   Genes: ENT638_RS00495 and ENT638_RS01585

47. 1-(5-Phosphoribosyl)-5-amino-4-carboxyimidazole:L-aspartate ligase (ADP-forming), EC 6.3.2.6
   ATP + L-Aspartate + 5'-Phosphoribosyl-4-carboxy-5-aminoimidazole → ADP + Phosphate + H+ + SAICAR  (cytosol)
   Genes: ENT638_RS15360

48. ATP:IDP phosphotransferase, EC 2.7.4.6
   ATP + IDP ⇌ ADP + ITP  (cytosol)
   Genes: ENT638_RS15555

49. ADPribose ribophosphohydrolase, EC 3.6.1.-, 3.6.1.13, 3.6.1.21
   H2O + ADPribose → AMP + 2 H+ + ribose-5-phosphate  (cytosol)
   Genes: ENT638_RS17790

50. 2'-Deoxyadenosine 5'-diphosphate:oxidized-thioredoxin 2'-oxidoreductase, EC 1.17.4.1
   ADP + trdrd → H2O + dADP + trdox  (cytosol)
   Genes: ENT638_RS14450 or (ENT638_RS16290 and ENT638_RS16285 and ENT638_RS16295) or ENT638_RS14445

51. ATP:dAMP phosphotransferase, EC 2.7.4.11, 2.7.4.3
   ATP + H+ + dAMP ⇌ ADP + dADP  (cytosol)
   Genes: ENT638_RS04945

52. ATP:dADP phosphotransferase, EC 2.7.4.6
   ATP + dADP ⇌ ADP + dATP  (cytosol)
   Genes: ENT638_RS15555

53. ATP:sulfate adenylyltransferase, EC 2.7.7.4
   ATP + Sulfate ⇌ PPi + APS  (cytosol)
   Genes: ENT638_RS16655 or ENT638_RS16650

54. ATP:adenylylsulfate 3'-phosphotransferase, EC 2.7.1.25
   ATP + APS ⇌ ADP + 3-phosphoadenylylsulfate + H+  (cytosol)
   Genes: ENT638_RS16645

55. ATP:GTP 3'-diphosphotransferase, EC 2.7.6.5
   ATP + GTP ⇌ AMP + 2 H+ + Guanosine 5'-triphosphate,3'-diphosphate  (cytosol)
   Genes: ENT638_RS16720 or ENT638_RS00485

56. Guanosine 3'-diphosphate 5'-triphosphate 5'-phosphohydrolase, EC 3.6.1.11, 3.6.1.40
   H2O + Guanosine 5'-triphosphate,3'-diphosphate → Phosphate + H+ + Guanosine 3',5'-bis(diphosphate)  (cytosol)
   Genes: ENT638_RS20660

57. guanosine-3',5'-bis(diphosphate) 3'-diphosphohydrolase, EC 3.1.7.2
   H2O + Guanosine 3',5'-bis(diphosphate) → PPi + GDP  (cytosol)
   Genes: ENT638_RS00485 and ENT638_RS16720

58. ATP diphosphate-lyase (cyclizing; 3',5'-cyclic-AMP-forming), EC 4.6.1.1
   ATP → PPi + H+ + cAMP  (cytosol)
   Genes: (ENT638_RS20540 and ENT638_RS17840) or (ENT638_RS20540 and ENT638_RS17840)

59. Urea amidohydrolase, EC 3.5.1.5
   H2O + 2 H+ + Urea → CO2 + 2 NH3  (cytosol)
   Genes: (ENT638_RS17875 and ENT638_RS17880 and ENT638_RS17885) or (ENT638_RS17895 and ENT638_RS17890 and ENT638_RS17870 and ENT638_RS17900)

60. 2',3'-Cyclic AMP 3'-nucleotidohydrolase, EC 3.1.4.16
   H2O + 2',3'-Cyclic AMP → H+ + 3'-AMP  (cytosol)
   Genes: ENT638_RS02075

61. 2',3'-Cyclic GMP 3'-nucleotidohydrolase, EC 3.1.4.16
   H2O + 2',3'-Cyclic GMP → H+ + Gp  (cytosol)
   Genes: ENT638_RS02075

62. 2'-Deoxyadenosine 5'-monophosphate phosphohydrolase, EC 3.1.3.5
   H2O + dAMP → Phosphate + Deoxyadenosine  (cytosol)
   Genes: ENT638_RS04970

63. Deoxyadenosine aminohydrolase, EC 3.5.4.4
   H2O + H+ + Deoxyadenosine → NH3 + Deoxyinosine  (cytosol)
   Genes: ENT638_RS09460

64. 2'-Deoxyguanosine 5'-diphosphate:oxidized-thioredoxin 2'-oxidoreductase, EC 1.17.4.1
   GDP + trdrd → H2O + dGDP + trdox  (cytosol)
   Genes: ENT638_RS14450 or (ENT638_RS16290 and ENT638_RS16285 and ENT638_RS16295) or ENT638_RS14445

65. ATP:carbamate phosphotransferase, EC 2.7.2.2
   ATP + CO2 + NH3 ⇌ ADP + 2 H+ + Carbamoylphosphate  (cytosol)
   Genes: ENT638_RS16215 and ENT638_RS02370

66. 2'-Deoxyadenosine 5'-triphosphate:oxydized-thioredoxin 2'-oxidoreductase, EC 1.17.4.2
   ATP + trdrd → H2O + dATP + trdox  (cytosol)
   Genes: ENT638_RS02300